Organism: Paramesorhizobium deserti. Proteins placed by automatic annotation (unreviewed entries).

Member: carnitine 3-dehydrogenase (EC 1.1.1.108). Genes: ATN84_09350 (A0A135HWI0)
  carnitine + NAD(+) = 3-dehydrocarnitine + NADH + H(+) [RHEA:19265]

Pathway: carnitine metabolism (amine and polyamine metabolism) in Paramesorhizobium deserti.
